GMP biosynthesis in Tricholaema leucomelas

Class: Purine metabolism. Proteins placed by automatic annotation (unreviewed entries).

Sub-pathway: GMP from XMP (L-Gln route)
Step 1 of 1: GMP synthase (glutamine-hydrolyzing) (EC 6.3.5.2). Genes: Gmps (TRILEU_R00678, A0A852INV9)
  XMP + L-glutamine + ATP + H2O = GMP + L-glutamate + AMP + diphosphate + 2 H(+) [RHEA:11680]
